AGORA2 Bifidobacterium longum subsp infantis BT1: Cholesterol metabolism
Organism: Bifidobacterium longum subsp infantis BT1
3 reactions and 1 gene.

reaction | equation | compartment | EC | gene rule | PMID
Dimethylallyltranstransferase | Dimethylallyl diphosphate + Isopentenyl diphosphate → Geranyl diphosphate + Diphosphate | cytosol | 2.5.1.1 | unknown genes and Bifidobacterium_longum_subsp_infantis_BT1__.RAST.CDS.1708 and unknown gene | -
Geranyltranstransferase | Geranyl diphosphate + Isopentenyl diphosphate → Farnesyl diphosphate + Diphosphate | cytosol | 2.5.1.10 | Bifidobacterium_longum_subsp_infantis_BT1__.RAST.CDS.1708 and unknown genes | -
Farnesyltranstransferase | Farnesyl diphosphate + Isopentenyl diphosphate → 2-trans,6-trans,10-trans-geranylgeranyl diphosphate(3-) + Diphosphate | cytosol | 2.5.1.29 | Bifidobacterium_longum_subsp_infantis_BT1__.RAST.CDS.1708 | -